Pathway: Human papillomavirus infection - Oryctolagus cuniculus (rabbit)
KEGG pathway ocu05165
Organism: Oryctolagus cuniculus (rabbit) (Eukaryotes > Animals > Mammals > Lagomorpha)
The steps and any description are KEGG's general ones. This genome's genes are matched to them by orthology.
Class: Human Diseases > Infectious disease: viral

Human papillomavirus (HPV) is a non-enveloped, double-stranded DNA virus. HPV infect mucoal and cutaneous epithelium resulting in several types of pathologies, most notably, cervical cancer. All types of HPV share a common genomic structure and encode eight proteins: E1, E2, E4, E5, E6, and E7 (early) and L1 and L2 (late). It has been demonstrated that E1 and E2 are involved in viral transcription and replication. The functions of the E4 protein is not yet fully understood. E5, E6, and E7 act as oncoproteins. E5 inhibits the V-ATPase, prolonging EGFR signaling and thereby promoting cell proliferation. The expression of E6 and E7 not only inhibits the tumor suppressors p53 and Rb, but also alters additional signalling pathways. Among these pathways, PI3K/Akt signalling cascade plays a very important role in HPV-induced carcinogenesis. The L1 and L2 proteins form icosahedral capsids for progeny virion generation.

Interactions and regulation (reference wiring, genes placed by orthology)
Key: -> activation, -| inhibition, => induced expression, =| repressed expression, --- binding, -+- dissociation, ..> indirect effect, -/- lost interaction, ... state change.
WNT1 group (WNT1, WNT2, WNT2B, WNT3, WNT3A, WNT4, WNT5A, WNT5B, WNT6, WNT7A, WNT8A, WNT8B, WNT9A, WNT9B, WNT10B, WNT10A, WNT11, WNT16) -> FZD1 group (FZD1, FZD7, FZD2, FZD3, FZD4, FZD5, FZD8, FZD6, FZD9)
FZD1 group -> DVL2/DVL3/DVL1
DVL2/DVL3/DVL1 -| GSK3B
the complex of GSK3B + AXIN1/AXIN2 + APC/APC2/103346018 [APC] -| CTNNB1
the complex of PARD6G/PARD6A/PARD6B + PRKCI/PRKCZ + CDC42/100344482 [CDC42] + PARD3 --- the complex of MAGI1 + PTEN
UBE3A -| the complex of CRB3 + PATJ + PALS1; the complex of MAGI1 + PTEN; the complex of DLG1/DLG2/DLG3 + LLGL2
TRAF3 -> the complex of IKBKE + TBK1
the complex of IKBKE + TBK1 -> IRF3
IRF3 => IFNB1
UBE3A -> CTNNB1
CREBBP/EP300 -> TP53
TADA3/100347359 [TADA3] -> TP53
VWF group (VWF, THBS1, THBS3, THBS4, THBS2, FN1, COL1A2, COL1A1, COL2A1, COL4A6, COL4A5, COL4A4, COL4A1, COL4A2, COL4A3, COL6A6, COL6A5, COL6A1, COL6A2, COL6A3, COL9A2, COL9A3, COL9A1, LAMA2, LAMA1, LAMA3, LAMA5, LAMA4, LAMB1, LAMB2, LAMB3, LAMC1, LAMC3, CHAD, RELN, SPP1, VTN, TNC, TNR, TNN, TNXB, IBSP, 127488898 [TN]) -> the complex of ITGA1 group (ITGA1, ITGA2, ITGA2B, ITGA3, ITGA4, ITGA5, ITGA6, ITGA7, ITGA8, ITGA9, ITGA10, ITGA11, ITGAV, 127487418 [ITGA7], 100339625 [ITGA9]) + ITGB1 group (ITGB1, ITGB3, ITGB4, ITGB5, ITGB6, ITGB7, ITGB8) + PTK2
TNF -> TNFRSF1A
FASLG -> FAS
PTK2 -> PXN
CASP8 -> CASP3
PTEN -| Phosphatidylinositol-3,4,5-trisphosphate
Phosphatidylinositol-3,4,5-trisphosphate -> AKT2/AKT3/AKT1
AKT2/AKT3/AKT1 -| the complex of TSC1 + TSC2; FOXO1
AKT2/AKT3/AKT1 -| BAD; GSK3B (phosphorylation)
AKT2/AKT3/AKT1 -> IKBKG/CHUK/IKBKB (phosphorylation)
AKT2/AKT3/AKT1 -> VEGFA (indirect effect)
the complex of TSC1 + TSC2 -| RHEB
RHEB -> MTOR
MTOR -> RPS6KB1/RPS6KB2 (phosphorylation)
MTOR -| EIF4EBP1 (phosphorylation)
IKBKG/CHUK/IKBKB -> NFKB1/RELA (indirect effect)
FOXO1 => CDKN1B; CDKN1A
CDKN1A -| the complex of CDK2/127487420 [CDK2] + CCNE1/CCNE2
the complex of CDK2/127487420 [CDK2] + CCNE1/CCNE2 -> RB1/RBL1/RBL2
RB1/RBL1/RBL2 -+- E2F1/127489175 [transcription factor E2F1]
E2F1/127489175 [transcription factor E2F1] => CCNA2/CCNA1/100352785 [CCNA]; CCNE1/CCNE2
CDKN1B -| the complex of CDK4/CDK6 + CCND2/CCND3; the complex of CDK2/127487420 [CDK2] + CCNE1/CCNE2
the complex of CDK4/CDK6 + CCND2/CCND3 -> RB1/RBL1/RBL2
UBE3A -| the complex of TSC1 + TSC2 (phosphorylation)
PPP2CA group (PPP2CA, PPP2CB, PPP2R1A, PPP2R1B, PPP2R2B, PPP2R2A, PPP2R2C, PPP2R2D, PPP2R3A, PPP2R3B, PPP2R3C, PPP2R5B, PPP2R5C, PPP2R5E, PPP2R5D, PPP2R5A) -| AKT2/AKT3/AKT1
UBE3A -| TP53
TP53 => CDKN1B; CDKN1A
PSMC1/100355680 [PSMC1] -> RB1/RBL1/RBL2
PDGFRB -> PIK3CA group (PIK3CA, PIK3CB, PIK3CD, PIK3R3, PIK3R1); GRB2
PIK3CA group -> Phosphatidylinositol-3,4,5-trisphosphate
GRB2 -> SOS2/SOS1
SOS2/SOS1 -> HRAS group (HRAS, KRAS, NRAS, 127489236 [KRAS])
HRAS group -> RAF1
RAF1 -> MAP2K1/127489461 [MAP2K1] (phosphorylation)
MAP2K1/127489461 [MAP2K1] -> MAPK1/MAPK3 (phosphorylation)
EGF -> EGFR
EGFR -> GRB2
EGFR => PTGS2
EGFR -> PIK3CA group (indirect effect)
PTGS2 -> Prostaglandin E2
ATP6V1A group (ATP6V1A, ATP6V1B2, ATP6V1B1, ATP6V1C1, ATP6V1C2, ATP6V1D, ATP6V1E1, ATP6V1E2, ATP6V1F, ATP6V1G2, ATP6V1G1, ATP6V1G3, ATP6V1H, ATP6V0A1, ATP6V0A2, ATP6V0A4, ATP6V0D1, ATP6V0D2, ATP6V0E1, ATP6V0E2, ATP6V0C, ATP6V0B, ATP6AP1, 103348146 [ATPeV1F]) -| EGFR
UBE3A -| NFX1
the complex of HDAC1/HDAC2 + CHD4 -| IRF1
IRF1 => IFNB1
Prostaglandin E2 -> PTGER4
PTGER4 -> GNAS/100346323 [GNAS]
GNAS/100346323 [GNAS] -> 3',5'-Cyclic AMP (indirect effect)
3',5'-Cyclic AMP -> PRKACA/PRKACB
PRKACA/PRKACB -> CREB1 group (CREB1, CREB3L2, CREB3L1, CREB3, CREB3L4, CREB5)
PRKACA/PRKACB -| BAX (phosphorylation)
CREB1 group => PTGER4
IFNB1 group (IFNB1, 100353390 [IFNA], 100354654 [IFNA], 100355669 [IFNA], 100355912 [IFNA], 100356419 [IFNA], 100356678 [IFNA], 100357194 [IFNA], 100357708 [IFNA]) -> the complex of IFNAR1 + IFNAR2
the complex of IFNAR1 + IFNAR2 -> STAT2/127491150 [STAT2]
the complex of IFNAR1 + IFNAR2 --- JAK1; TYK2
STAT2/127491150 [STAT2] --- STAT1/127488928 [STAT1]
STAT1/127488928 [STAT1] --- STAT2/127491150 [STAT2]
IRF9 --- the complex of STAT1/127488928 [STAT1] + STAT2/127491150 [STAT2]
the complex of STAT1/127488928 [STAT1] + STAT2/127491150 [STAT2] => EIF2AK2; OASL/100353732 [OASL]; MX2/MX1/100008606 [MX]
JAG1 -> NOTCH1 group (NOTCH1, NOTCH2, NOTCH3, NOTCH4, 127488906 [NOTCH4])
LFNG/MFNG -| NOTCH1 group
the complex of NFX1 + PSEN1 => NOTCH1 group (indirect effect)
the complex of NOTCH1 group + RBPJ/RBPJL + MAML2/MAML3/MAML1 => HES1 group (HES1, HES7, HES2, HES6, HES3); HEY2/HEYL/HEY1

Genes
100008606: interferon-induced GTP-binding protein Mx2 [K14754]
FAS (100008609): Fas cell surface death receptor [K04390]
ITGA6 (100008642): integrin subunit alpha 6 [K06485]
PKM (100008676): pyruvate kinase, muscle [K00873; EC 2.7.1.40]
ITGA2B (100008734): integrin subunit alpha 2b [K06476]
ITGB3 (100008735): integrin subunit beta 3 [K06493]
EGFR (100008806): epidermal growth factor receptor [K04361; EC 2.7.10.1]
EGF (100008808): epidermal growth factor [K04357]
PRKACA (100008815): protein kinase cAMP-activated catalytic subunit alpha [K04345; EC 2.7.11.11]
CASP3 (100008840): caspase 3 [K02187; EC 3.4.22.56]
PSEN1 (100008886): presenilin 1 [K04505; EC 3.4.23.-]
ITGB1 (100008898): integrin subunit beta 1 [K05719]
VEGFA (100008899): vascular endothelial growth factor [K05448]
GNAS (100008904): GNAS complex locus [K04632]
ITGAV (100008956): integrin subunit alpha V [K06487]
CDC42 (100008965): cell division cycle 42 [K04393]
SPP1 (100008982): secreted phosphoprotein 1 [K06250]
COL1A2 (100008997): collagen type I alpha 2 chain [K06236]
COL2A1 (100009005): collagen type II alpha 1 chain [K19719]
EIF2AK2 (100009013): eukaryotic translation initiation factor 2 alpha kinase 2 [K16195; EC 2.7.11.1]
TLR3 (100009024): toll-like receptor 3 precursor [K05401]
WNT11 (100009030): Wnt family member 11 [K01384]
WNT3 (100009033): Wnt family member 3 [K00312]
CCND2 (100009036): cyclin D2 [K10151]
CDKN1B (100009037): cyclin dependent kinase inhibitor 1B [K06624]
CCND3 (100009038): cyclin D3 [K10152]
CDK4 (100009039): cyclin dependent kinase 4 [K02089; EC 2.7.11.22]
CDK6 (100009040): cyclin dependent kinase 6 [K02091; EC 2.7.11.22]
PTGER4 (100009081): prostaglandin E receptor 4 [K04261]
TNF (100009088): tumor necrosis factor [K03156]
VTN (100009128): vitronectin [K06251]
PPP2R2B (100009139): protein phosphatase 2 regulatory subunit Bbeta [K04354]
ITGB8 (100009141): integrin subunit beta 8 [K06591]
VWF (100009165): von Willebrand factor [K03900]
ITGA5 (100009172): integrin subunit alpha 5 [K06484]
NHERF1 (100009196): Na(+)/H(+) exchange regulatory cofactor NHE-RF1 [K13365]
PPP2R5B (100009215): protein phosphatase 2 regulatory subunit B'beta [K11584]
PPP2R5C (100009216): protein phosphatase 2 regulatory subunit B'gamma [K11584]
ATP6V1D (100009221): ATPase H+ transporting V1 subunit [K02149]
CSNK1A1 (100009227): casein kinase 1 alpha 1 [K08957; EC 2.7.11.1]
PTGS2 (100009248): prostaglandin-endoperoxide synthase 2 [K11987; EC 1.14.99.1]
PPP2CA (100009252): protein phosphatase 2 catalytic subunit alpha [K04382; EC 3.1.3.16]
RPS6KB1 (100009260): ribosomal protein S6 kinase B1 [K04688; EC 2.7.11.1]
TP53 (100009292): tumor protein p53 [K04451]
PPP2CB (100009300): protein phosphatase 2 catalytic subunit beta [K04382; EC 3.1.3.16]
MAP2K1 (100009316): mitogen-activated protein kinase kinase 1 [K04368; EC 2.7.12.2]
WNT5A (100009381): Wnt family member 5A [K00444]
LAMB2 (100009388): laminin subunit beta 2 [K06243]
PPP2R5E (100009434): protein phosphatase 2 regulatory subunit B'epsilon [K11584]
MX2 (100009451): interferon-induced GTP-binding protein Mx2 [K14754]
PPP2R5D (100009533): protein phosphatase 2 regulatory subunit B'delta [K11584]
PRKCZ (100009538): protein kinase [K18952; EC 2.7.11.13]
ITGB4 (100101587): integrin subunit beta 4 [K06525]
ITGA2 (100101621): integrin subunit alpha 2 [K06481]
ATP6V0A1 (100125982): ATPase H+ transporting V0 subunit a1 [K02154]
ATP6V0A2 (100125983): ATPase H+ transporting V0 subunit a2 [K02154]
CTNNB1 (100125985): catenin beta 1 [K02105]
WNT2 (100126569): Wnt family member 2 [K00182]
CCNE1 (100134864): cyclin E1 [K06626]
CDK2 (100134865): cyclin dependent kinase 2 [K02206; EC 2.7.11.22]
CCNA2 (100134866): cyclin A2 [K06627]
CCNE2 (100134867): cyclin E2 [K06626]
TNC (100301551): tenascin [K06252]
WNT4 (100303773): Wnt family member 4 [K00408]
FN1 (100328589): fibronectin 1 [K05717]
PPP2R2A (100328616): protein phosphatase 2 regulatory subunit Balpha [K04354]
PPP2R2C (100328617): protein phosphatase 2, regulatory subunit B, gamma [K04354]
IRF1 (100328724): interferon regulatory factor 1 [K09444]
ATP6AP1 (100328760): ATPase H+ transporting accessory protein 1 [K03662]
IKBKG (100328905): inhibitor of nuclear factor kappa [K07210]
100328967: RLA class I histocompatibility antigen, alpha chain 19-1 precursor [K06751]
CHD4 (100337729): chromodomain-helicase-DNA-binding protein 4 [K11643; EC 5.6.2.-]
PIK3CA (100337822): phosphatidylinositol-4,5-bisphosphate 3-kinase catalytic subunit alpha [K00922; EC 2.7.1.153]
TRADD (100337888): TNFRSF1A associated via death domain [K03171]
100337904: casein kinase I-like [K08957; EC 2.7.11.1]
HEY2 (100337990): hes related family bHLH transcription factor with YRPW motif 2 [K09091]
IFNAR2 (100338097): interferon alpha and beta receptor subunit 2 [K05131]
ITGB6 (100338232): integrin subunit beta 6 [K06589]
COL4A6 (100338437): collagen type IV alpha 6 chain [K06237]
IFNAR1 (100338604): interferon alpha and beta receptor subunit 1 [K05130]
TSC1 (100338695): tuberous sclerosis 1 [K07206]
100338822: RLA class I histocompatibility antigen, alpha chain 11/11 [K06751]
EIF4EBP1 (100338850): eukaryotic translation initiation factor 4E binding protein 1 [K07205]
COL9A2 (100338915): collagen type IX alpha 2 chain [K08131]
TCF7 (100339216): transcription factor 7 (T-cell specific, HMG-box) [K02620]
DLG1 (100339253): discs large MAGUK scaffold protein 1 [K12076]
DVL2 (100339336): dishevelled segment polarity protein 2 [K02353]
FZD3 (100339544): frizzled class receptor 3 [K02329]
JAG1 (100339551): jagged 1 [K06052]
100339625: integrin alpha-9 [K06585]
AXIN2 (100339765): axin 2 [K04385]
MAGI1 (100339815): membrane associated guanylate kinase, WW and PDZ domain containing 1 [K05631]
100339821: LOW QUALITY PROTEIN: RLA class I histocompatibility antigen, alpha chain 11/11 [K06751]
COL6A6 (100339915): collagen type VI alpha 6 chain [K06238]
RBL2 (100339977): RB transcriptional corepressor like 2 [K16332]
ITGA10 (100340248): integrin subunit alpha 10 [K06586]
COL6A5 (100340417): collagen type VI alpha 5 chain [K06238]
TCF7L1 (100340471): transcription factor 7 like 1 [K04490]
PALS1 (100340603): membrane palmitoylated protein 5 [K06091]
CREBBP (100340619): CREB binding protein [K04498; EC 2.3.1.48]
COL9A3 (100340815): collagen type IX alpha 3 chain [K08131]
HEYL (100340928): hes related family bHLH transcription factor with YRPW motif-like [K09091]
HES7 (100340947): transcription factor HES-7 isoform X2 [K09087]
ATP6V1B2 (100341367): ATPase H+ transporting V1 subunit B2 [K02147]
ATP6V0E1 (100341508): ATPase H+ transporting V0 subunit e1 [K02153]
RELN (100341603): reelin [K06249; EC 3.4.21.-]
BAK1 (100342046): BCL2 antagonist/killer 1 [K14021]
FZD4 (100342099): frizzled class receptor 4 [K02354]
PRKACB (100342212): protein kinase cAMP-activated catalytic subunit beta [K04345; EC 2.7.11.11]
RBL1 (100342365): RB transcriptional corepressor like 1 [K04681]
GRB2 (100342500): growth factor receptor bound protein 2 [K04364]
ITGA1 (100342711): integrin subunit alpha 1 [K06480]
UBE3A (100342825): ubiquitin protein ligase E3A [K10587; EC 2.3.2.26]
AKT2 (100342852): AKT serine/threonine kinase 2 [K04456; EC 2.7.11.1]
WNT8A (100342870): Wnt family member 8A [K00714]
PDGFRB (100342872): platelet derived growth factor receptor beta [K05089; EC 2.7.10.1]
LAMB3 (100342905): laminin subunit beta 3 [K06244]
IFNB1 (100342931): interferon beta 1 [K05415]
CREB3L2 (100343130): cAMP responsive element binding protein 3 like 2 [K09048]
TBP (100343365): TATA-box binding protein [K03120]
NOTCH4 (100343400): notch 4 [K20996]
NOTCH2 (100343819): notch 2 [K20994]
ATP6V1C1 (100343886): ATPase H+ transporting V1 subunit C1 [K02148]
STAT1 (100343893): signal transducer and activator of transcription 1 [K11220]
THBS3 (100343910): thrombospondin 3 [K04659]
COL6A1 (100343947): collagen type VI alpha 1 chain [K06238]
FASLG (100344073): Fas ligand [K04389]
NRAS (100344241): neuroblastoma RAS viral oncogene homolog [K07828]
ITGA11 (100344251): integrin subunit alpha 11 [K06587]
FZD6 (100344394): frizzled class receptor 6 [K02376]
IBSP (100344425): integrin binding sialoprotein [K06253]
IRF9 (100344432): interferon regulatory factor 9 [K04693]
STAT2 (100344467): signal transducer and activator of transcription 2 [K11221]
100344482: cell division control protein 42 homolog [K04393]
ATP6V0E2 (100344527): ATPase H+ transporting V0 subunit e2 [K02153]
TYK2 (100344622): tyrosine kinase 2 [K11219; EC 2.7.10.2]
HEY1 (100344717): hes related family bHLH transcription factor with YRPW motif 1 [K09091]
PARD3 (100345030): par-3 family cell polarity regulator [K04237]
PIK3CB (100345181): phosphatidylinositol-4,5-bisphosphate 3-kinase catalytic subunit beta [K00922; EC 2.7.1.153]
PIK3R3 (100345250): phosphatidylinositol 3-kinase regulatory subunit gamma [K02649]
CREB3L1 (100345475): cAMP responsive element binding protein 3 like 1 [K09048]
100345503: casein kinase I-like [K08957; EC 2.7.11.1]
ATP6V1C2 (100345545): ATPase H+ transporting V1 subunit C2 [K02148]
MAML2 (100345650): mastermind like transcriptional coactivator 2 [K06061]
FZD9 (100345803): frizzled class receptor 9 [K02842]
DLG2 (100345988): discs large MAGUK scaffold protein 2 [K12075]
ITGA7 (100346005): integrin subunit alpha 7 [K06583]
ITGA4 (100346103): integrin subunit alpha 4 [K06483]
TNFRSF1A (100346106): TNF receptor superfamily member 1A [K03158]
100346323: neuroendocrine secretory protein 55-like [K04632]
SOS2 (100346391): SOS Ras/Rho guanine nucleotide exchange factor 2 [K03099]
RBPJ (100346517): recombination signal binding protein for immunoglobulin kappa J region [K06053]
LAMA3 (100346886): laminin subunit alpha 3 [K06240]
TBPL1 (100346981): TATA-box binding protein like 1 [K03120]
PPP2R5A (100346997): protein phosphatase 2 regulatory subunit B'alpha [K11584]
TNR (100347324): tenascin R [K06252]
CHAD (100347341): chondroadherin [K06248]
MAPK1 (100347345): mitogen-activated protein kinase 1 [K04371; EC 2.7.11.24]
100347359: transcriptional adapter 3 [K11315]
RAF1 (100347407): Raf-1 proto-oncogene, serine/threonine kinase [K04366; EC 2.7.11.1]
PTK2 (100347455): protein tyrosine kinase 2 [K05725; EC 2.7.10.2]
KRAS (100347487): KRAS proto-oncogene, GTPase [K07827]
ATP6V0A4 (100347541): ATPase H+ transporting V0 subunit a4 [K02154]
COL1A1 (100347598): collagen type I alpha 1 chain [K06236]
ATP6V1A (100347673): ATPase H+ transporting V1 subunit [K02145; EC 7.1.2.2]
ATP6V0C (100347710): ATPase H+ transporting V0 subunit c [K02155]
AXIN1 (100348127): axin 1 [K02157]
PPP2R2D (100348286): serine/threonine-protein phosphatase 2A 55 kDa regulatory subunit [K04354]
CASP8 (100348477): caspase 8 [K04398; EC 3.4.22.61]
CDKN1A (100348489): cyclin dependent kinase inhibitor 1A [K06625]
RHEB (100348492): Ras homolog enriched in brain [K07208]
MAPK3 (100348561): mitogen-activated protein kinase 3 [K04371; EC 2.7.11.24]
100348581: casein kinase I-like [K08957; EC 2.7.11.1]
PRKCI (100348584): protein kinase [K06069; EC 2.7.11.13]
ITGA3 (100348594): integrin subunit alpha 3 [K06482]
PIK3CD (100348663): phosphatidylinositol-4,5-bisphosphate 3-kinase catalytic subunit delta [K00922; EC 2.7.1.153]
ATP6V1B1 (100348723): ATPase H+ transporting V1 subunit B1 [K02147]
GSK3B (100348842): glycogen synthase kinase 3 beta [K03083; EC 2.7.11.26]
WNT6 (100348986): Wnt family member 6 [K00445]
100348995: RLA class I histocompatibility antigen, alpha chain 11/11 isoform X16 [K06751]
100349085: RLA class I histocompatibility antigen, alpha chain 11/11 [K06751]
DLG3 (100349185): discs large MAGUK scaffold protein 3 [K21098]
100349247: HLA class I histocompatibility antigen, B alpha chain isoform X2 [K06751]
ATM (100349299): ATM serine/threonine kinase [K04728; EC 2.7.11.1]
NFKB1 (100349426): nuclear factor kappa [K02580]
PARD6G (100349557): par-6 family cell polarity regulator gamma [K06093]
WNT5B (100349579): Wnt family member 5B [K00444]
ATP6V1G2 (100349589): ATPase H+ transporting V1 subunit G2 [K02152]
100349757: RLA class I histocompatibility antigen, alpha chain 11/11 [K06751]
WNT2B (100349847): Wnt family member 2B [K00182]
TBPL2 (100349947): TATA-box binding protein like 2 [K03120]
ATP6V0D1 (100350157): ATPase H+ transporting V0 subunit d1 [K02146]
ATP6V0D2 (100350237): ATPase H+ transporting V0 subunit d2 [K02146]
THBS1 (100350430): thrombospondin 1 [K16857]
LAMA2 (100350500): laminin subunit alpha 2 [K05637]
FZD2 (100350521): frizzled class receptor 2 [K02235]
ITGB7 (100350557): integrin subunit beta 7 [K06590]
PSMC1 (100350591): proteasome 26S subunit, ATPase 1 [K03062]
100350846: tubulin gamma [K10389]
NFX1 (100350868): transcriptional repressor NF-X1 [K12236]
PARD6A (100350899): par-6 family cell polarity regulator alpha [K06093]
TUBG2 (100351097): tubulin gamma [K10389]
ITGA8 (100351181): integrin subunit alpha 8 [K06584]
WNT10B (100351316): Wnt family member 10B [K01357]
LAMC1 (100351387): laminin subunit gamma-1 [K05635]
HES3 (100351426): transcription factor HES-3 [K09088]
TSC2 (100351640): tuberous sclerosis 2 [K07207]
ATP6V0B (100351669): ATPase H+ transporting V0 subunit b [K03661]
CREB1 (100351999): cAMP responsive element binding protein 1 [K05870]
RBPJL (100352205): recombination signal binding protein for immunoglobulin kappa J region like [K06053]
WNT9A (100352227): Wnt family member 9A [K01064]
ATP6V1F (100352404): ATPase H+ transporting V1 subunit F [K02151]
100352479: casein kinase I [K08957; EC 2.7.11.1]
JAK1 (100352594): Janus kinase 1 [K11217; EC 2.7.10.2]
NOTCH3 (100352722): notch 3 [K20995]
100352785: cyclin-A2-like [K06627]
WNT10A (100352839): Wnt family member 10A [K01357]
FZD5 (100352919): frizzled class receptor 5 [K02375]
WNT16 (100353090): Wnt family member 16 [K01558]
PXN (100353305): paxillin [K05760]
PARD6B (100353321): par-6 family cell polarity regulator beta [K06093]
ATP6V1E1 (100353383): ATPase H+ transporting V1 subunit E1 [K02150]
100353390: interferon alpha-21-like [K05414]
ATP6V1H (100353410): ATPase H+ transporting V1 subunit H [K02144]
PPP2R3A (100353545): protein phosphatase 2 regulatory subunit B''alpha [K11583]
ITGB5 (100353546): integrin subunit beta 5 [K06588]
WNT9B (100353559): Wnt family member 9B [K01064]
AKT3 (100353706): AKT serine/threonine kinase 3 [K04456; EC 2.7.11.1]
100353732: 2'-5'-oligoadenylate synthase-like protein [K14608]
APC (100353976): APC, WNT signaling pathway regulator [K02085]
WNT1 (100354018): Wnt family member 1 [K03209]
UBR4 (100354124): E3 ubiquitin-protein ligase UBR4 isoform X6 [K10691; EC 2.3.2.27]
EP300 (100354135): E1A binding protein p300 [K04498; EC 2.3.1.48]
ATP6V1E2 (100354167): ATPase H+ transporting V1 subunit E2 [K02150]
HES2 (100354445): transcription factor HES-2 [K09087]
IKBKE (100354455): inhibitor of nuclear factor kappa-B kinase subunit epsilon isoform X1 [K07211; EC 2.7.11.10]
ATP6V1G1 (100354566): ATPase H+ transporting V1 subunit G1 [K02152]
WNT3A (100354583): Wnt family member 3A [K00312]
100354611: H-2 class I histocompatibility antigen, Q10 alpha chain isoform X4 [K06751]
100354654: interferon alpha-21-like [K05414]
MAML3 (100354708): mastermind like transcriptional coactivator 3 [K06061]
PPP2R1A (100355092): protein phosphatase 2 scaffold subunit Aalpha [K03456]
HDAC1 (100355156): histone deacetylase 1 [K06067; EC 3.5.1.98]
PPP2R3B (100355159): protein phosphatase 2 regulatory subunit B''beta [K11583]
100355380: patr class I histocompatibility antigen, A-2 alpha chain isoform X2 [K06751]
100355669: interferon alpha-21-like [K05414]
BAX (100355675): BCL2 associated X, apoptosis regulator [K02159]
100355680: 26S proteasome regulatory subunit T2 [K03062]
WNT7A (100355697): Wnt family member 7A [K00572]
PPP2R1B (100355758): protein phosphatase 2 scaffold subunit Abeta [K03456]
CHUK (100355888): conserved helix-loop-helix ubiquitous kinase [K04467; EC 2.7.11.10]
100355912: interferon alpha-5-like [K05414]
LFNG (100355921): LFNG O-fucosylpeptide 3-beta-N-acetylglucosaminyltransferase [K05948; EC 2.4.1.222]
MTOR (100356164): mechanistic target of rapamycin [K07203; EC 2.7.11.1]
100356196: casein kinase I-like [K08957; EC 2.7.11.1]
OASL (100356242): 2'-5'-oligoadenylate synthase-like protein [K14608]
BCAP31 (100356247): B-cell receptor-associated protein 31 [K14009]
TNN (100356305): tenascin N [K06252]
MAML1 (100356351): mastermind-like protein 1 [K06061]
FZD1 (100356368): frizzled class receptor 1 [K02432]
RLA-A3 (100356371): MHC class I antigen-like precursor [K06751]
PATJ (100356380): PATJ, crumbs cell polarity complex component [K06092]
IKBKB (100356401): inhibitor of nuclear factor kappa [K07209; EC 2.7.11.10]
100356419: interferon alpha-14-like [K05414]
COL6A2 (100356474): collagen type VI alpha 2 chain [K06238]
PPP2R3C (100356580): protein phosphatase 2 regulatory subunit B''gamma [K11583]
SOS1 (100356615): SOS Ras/Rac guanine nucleotide exchange factor 1 [K03099]
100356678: interferon alpha-1/13-like [K05414]
E2F1 (100356957): transcription factor E2F1 [K17454]
THBS4 (100357137): thrombospondin 4 [K04659]
100357194: interferon alpha-21-like [K05414]
TNXB (100357231): tenascin XB [K06252]
COL4A5 (100357427): collagen type IV alpha 5 chain [K06237]
RB1 (100357431): retinoblastoma-associated protein isoform X1 [K06618]
MFNG (100357457): MFNG O-fucosylpeptide 3-beta-N-acetylglucosaminyltransferase [K05948; EC 2.4.1.222]
LAMA1 (100357482): laminin subunit alpha 1 [K05637]
CREB5 (100357483): cAMP responsive element binding protein 5 [K09047]
100357708: interferon alpha-21-like [K05414]
PIK3R1 (100357841): phosphoinositide-3-kinase regulatory subunit 1 [K02649]
CREB3 (100357876): cAMP responsive element binding protein 3 [K09048]
COL4A4 (100357900): collagen type IV alpha 4 chain [K06237]
WNT8B (100357933): Wnt family member 8B [K00714]
THBS2 (100357972): thrombospondin 2 [K04659]
CREB3L4 (100358175): cAMP responsive element binding protein 3 like 4 [K09048]
COL4A1 (100358256): collagen type IV alpha 1 chain [K06237]
DVL3 (100358367): dishevelled segment polarity protein 3 [K02353]
TCF7L2 (100358378): transcription factor 7 like 2 [K04491]
CCNA1 (100358389): cyclin A1 [K06627]
FOXO1 (100358471): forkhead box O1 [K07201]
COL4A2 (100358522): collagen type IV alpha 2 chain [K06237]
BAD (100358587): BCL2 associated agonist of cell death [K02158]
LAMB1 (100358679): laminin subunit beta 1 [K05636]
HES1 (100358704): hes family bHLH transcription factor 1 [K06054]
PTEN (100358716): phosphatase and tensin homolog [K01110; EC 3.1.3.16, 3.1.3.48, 3.1.3.67]
TBK1 (100358771): TANK binding kinase 1 [K05410; EC 2.7.11.10]
MX1 (100359014): MX dynamin like GTPase 1 [K14754]
ATR (100359062): ATR serine/threonine kinase [K06640; EC 2.7.11.1]
TRAF3 (100359083): TNF receptor associated factor 3 [K03174]
ATP6V1G3 (100359318): ATPase H+ transporting V1 subunit G3 [K02152]
LAMC3 (103345292): laminin subunit gamma 3 [K06247]
COL6A3 (103345754): collagen type VI alpha 3 chain [K06238]
LLGL2 (103345790): LLGL2, scribble cell polarity complex component [K06094]
103346018: adenomatous polyposis coli protein 2 [K02085]
HES6 (103346208): transcription cofactor HES-6 isoform X1 [K09087]
IRF3 (103346571): interferon regulatory factor 3 isoform X1 [K05411]
CRB3 (103346639): crumbs 3 [K06090]
LAMA5 (103347398): laminin subunit alpha 5 [K06240]
103348146: V-type H+-transporting ATPase subunit F [K02151]
FZD7 (103348917): frizzled class receptor 7 [K02432]
COL9A1 (103349793): collagen type IX alpha 1 chain [K08131]
ITGA9 (103350383): integrin subunit alpha 9 [K06585]
FZD8 (103352372): frizzled class receptor 8 [K02375]
COL4A3 (108176892): collagen type IV alpha 3 chain [K06237]
LAMA4 (108177458): laminin subunit alpha 4 [K06241]
HDAC2 (127482567): histone deacetylase 2 isoform X1 [K06067; EC 3.5.1.98]
NOTCH1 (127482719): Notch 1 [K02599]
RPS6KB2 (127484730): ribosomal protein S6 kinase beta-2 isoform X1 [K04688; EC 2.7.11.1]
RELA (127485184): transcription factor p65 isoform X1 [K04735]
APC2 (127485674): adenomatosis polyposis coli protein [K02085]
AKT1 (127486116): RAC-alpha serine/threonine-protein kinase isoform X1 [K04456; EC 2.7.11.1]
HRAS (127486605): GTPase HRas isoform X1 [K02833]
TADA3 (127487218): transcriptional adapter 3 [K11315]
127487418: integrin alpha 7 [K06583]
127487420: cyclin-dependent kinase 2 isoform X1 [K02206; EC 2.7.11.22]
127488898: LOW QUALITY PROTEIN: tenascin-X-like [K06252]
127488906: Notch 4 [K20996]
127488928: signal transducer and activator of transcription 1-alpha/beta [K11220]
127489175: LOW QUALITY PROTEIN: transcription factor E2F1-like [K17454]
127489236: GTPase KRas-like [K07827]
DVL1 (127489271): segment polarity protein dishevelled [K02353]
127489461: LOW QUALITY PROTEIN: dual specificity mitogen-activated protein kinase kinase 1-like [K04368; EC 2.7.12.2]
127491150: LOW QUALITY PROTEIN: signal transducer and activator of transcription 2-like [K11221]

Compounds on the reference map, across all species
3',5'-Cyclic AMP; Prostaglandin E2; Phosphatidylinositol-3,4,5-trisphosphate

Related pathways
NF-kappa B signaling pathway; Cell cycle; p53 signaling pathway; mTOR signaling pathway; PI3K-Akt signaling pathway; Apoptosis; Wnt signaling pathway; Notch signaling pathway; Focal adhesion; Adherens junction; Tight junction; Antigen processing and presentation; Toll-like receptor signaling pathway; JAK-STAT signaling pathway

References
Moody CA and Laimins LA. Human papillomavirus oncoproteins: pathways to transformation. Nat Rev Cancer 10:550-60 (2010) doi:10.1038/nrc2886
Chen J. Signaling pathways in HPV-associated cancers and therapeutic implications. Rev Med Virol 25 Suppl 1:24-53 (2015) doi:10.1002/rmv.1823
Tummers B and Burg SH. High-risk human papillomavirus targets crossroads in immune signaling. Viruses 7:2485-506 (2015) doi:10.3390/v7052485
Lehoux M et al. Molecular mechanisms of human papillomavirus-induced carcinogenesis. Public Health Genomics 12:268-80 (2009) doi:10.1159/000214918
Pang CL and Thierry F. Human papillomavirus proteins as prospective therapeutic targets. Microb Pathog 58:55-65 (2013) doi:10.1016/j.micpath.2012.11.002
Yugawa T and Kiyono T. Molecular mechanisms of cervical carcinogenesis by high-risk human papillomaviruses: novel functions of E6 and E7 oncoproteins. Rev Med Virol 19:97-113 (2009) doi:10.1002/rmv.605
Narisawa-Saito M and Kiyono T. Basic mechanisms of high-risk human papillomavirus-induced carcinogenesis: roles of E6 and E7 proteins. Cancer Sci 98:1505-11 (2007) doi:10.1111/j.1349-7006.2007.00546.x
Wolf JK and Ramirez PT. The molecular biology of cervical cancer. Cancer Invest 19:621-9 (2001) doi:10.1081/CNV-100104290
zur Hausen H. Papillomaviruses causing cancer: evasion from host-cell control in early events in carcinogenesis. J Natl Cancer Inst 92:690-8 (2000) doi:10.1093/jnci/92.9.690
Kim YT and Zhao M. Aberrant cell cycle regulation in cervical carcinoma. Yonsei Med J 46:597-613 (2005) doi:10.3349/ymj.2005.46.5.597
McCance DJ. Human papillomaviruses and cell signaling. Sci STKE 2005:pe29 (2005) doi:10.1126/stke.2882005pe29
Motoyama S et al. The role of human papilloma virus in the molecular biology of cervical carcinogenesis. Kobe J Med Sci 50:9-19 (2004)
Tommasino M. The human papillomavirus family and its role in carcinogenesis. Semin Cancer Biol 26:13-21 (2014) doi:10.1016/j.semcancer.2013.11.002
Bello JO et al. Regulation of the Wnt/beta-Catenin Signaling Pathway by Human Papillomavirus E6 and E7 Oncoproteins. Viruses 7:4734-55 (2015) doi:10.3390/v7082842
Shah M et al. In silico mechanistic analysis of IRF3 inactivation and high-risk HPV E6 species-dependent drug response. Sci Rep 5:13446 (2015) doi:10.1038/srep13446
James CD and Roberts S. Viral Interactions with PDZ Domain-Containing Proteins-An Oncogenic Trait? Pathogens 5:E8 (2016) doi:10.3390/pathogens5010008
Ganti K et al. The Human Papillomavirus E6 PDZ Binding Motif: From Life Cycle to Malignancy. Viruses 7:3530-51 (2015) doi:10.3390/v7072785
Subbaiah VK et al. PDZ domains: the building blocks regulating tumorigenesis. Biochem J 439:195-205 (2011) doi:10.1042/BJ20110903
Banks L et al. Human tumour viruses and the deregulation of cell polarity in cancer. Nat Rev Cancer 12:877-86 (2012) doi:10.1038/nrc3400
Thomas M et al. Human papillomaviruses, cervical cancer and cell polarity. Oncogene 27:7018-30 (2008) doi:10.1038/onc.2008.351
Jayshree RS et al. Cell intrinsic & extrinsic factors in cervical carcinogenesis. Indian J Med Res 130:286-95 (2009)
Garnett TO and Duerksen-Hughes PJ. Modulation of apoptosis by human papillomavirus (HPV) oncoproteins. Arch Virol 151:2321-35 (2006) doi:10.1007/s00705-006-0821-0
Zhang L et al. The role of the PI3K/Akt/mTOR signalling pathway in human cancers induced by infection with human papillomaviruses. Mol Cancer 14:87 (2015) doi:10.1186/s12943-015-0361-x
Venuti A et al. Papillomavirus E5: the smallest oncoprotein with many functions. Mol Cancer 10:140 (2011) doi:10.1186/1476-4598-10-140
DiMaio D and Mattoon D. Mechanisms of cell transformation by papillomavirus E5 proteins. Oncogene 20:7866-73 (2001) doi:10.1038/sj.onc.1204915
Ganguly N. Human papillomavirus-16 E5 protein: oncogenic role and therapeutic value. Cell Oncol (Dordr) 35:67-76 (2012) doi:10.1007/s13402-011-0069-x
DiMaio D and Petti LM. The E5 proteins. Virology 445:99-114 (2013) doi:10.1016/j.virol.2013.05.006
De Marco F. Oxidative stress and HPV carcinogenesis. Viruses 5:708-31 (2013) doi:10.3390/v5020708
Wieringa HW et al. Breaking the DNA damage response to improve cervical cancer treatment. Cancer Treat Rev 42:30-40 (2016) doi:10.1016/j.ctrv.2015.11.008
Chung CH and Gillison ML. Human papillomavirus in head and neck cancer: its role in pathogenesis and clinical implications. Clin Cancer Res 15:6758-62 (2009) doi:10.1158/1078-0432.CCR-09-0784
Koromilas AE et al. Control of interferon signaling in human papillomavirus infection. Cytokine Growth Factor Rev 12:157-70 (2001) doi:10.1016/S1359-6101(00)00023-X
Park JS et al. Inactivation of interferon regulatory factor-1 tumor suppressor protein by HPV E7 oncoprotein. Implication for the E7-mediated immune evasion mechanism in cervical carcinogenesis. J Biol Chem 275:6764-9 (2000) doi:10.1074/jbc.275.10.6764
Sandberg A et al. Tumor proteomics by multivariate analysis on individual pathway data for characterization of vulvar cancer phenotypes. Mol Cell Proteomics 11:M112.016998 (2012) doi:10.1074/mcp.M112.016998
Zwerschke W et al. Modulation of type M2 pyruvate kinase activity by the human papillomavirus type 16 E7 oncoprotein. Proc Natl Acad Sci U S A 96:1291-6 (1999) PMID:9990017
Lu Z et al. Human papillomavirus 16 E6 oncoprotein interferences with insulin signaling pathway by binding to tuberin. J Biol Chem 279:35664-70 (2004) doi:10.1074/jbc.M403385200
Xu M et al. NFX1 interacts with mSin3A/histone deacetylase to repress hTERT transcription in keratinocytes. Mol Cell Biol 28:4819-28 (2008) doi:10.1128/MCB.01969-07
Raff AB et al. The evolving field of human papillomavirus receptor research: a review of binding and entry. J Virol 87:6062-72 (2013) doi:10.1128/JVI.00330-13
